A KEGG organism pathway
Organism: Billgrantia tianxiuensis (Prokaryotes > Bacteria > other Gammaproteobacteria > Billgrantia)
Derived from the reference map by orthology, which does not show that the pathway is active here.
Only part of this genome's gene assignments is listed here.

Reactions:
- L-Asparagine => L-Aspartate. L-Asparagine + H2O <=> L-Aspartate + Ammonia (R00485, EC 3.5.1.1). Catalysed by L-asparaginase: EKK97_10825.
- 3-Cyano-L-alanine => gamma-Glutamyl-beta-cyanoalanine. 3-Cyano-L-alanine + L-Glutamate <=> gamma-Glutamyl-beta-cyanoalanine + H2O (R03970, EC 2.3.2.2). Catalysed by gamma-glutamyltranspeptidase / glutathione hydrolase: EKK97_03440.
- 3-Aminopropiononitrile => gamma-Glutamyl-beta-aminopropiononitrile. 3-Aminopropiononitrile + L-Glutamate <=> gamma-Glutamyl-beta-aminopropiononitrile + H2O (R03971, EC 2.3.2.2). Catalysed by gamma-glutamyltranspeptidase / glutathione hydrolase: EKK97_03440.
- Glycine <=> L-Serine. 5,10-Methylenetetrahydrofolate + Glycine + H2O <=> Tetrahydrofolate + L-Serine (R00945, EC 2.1.2.1). Catalysed by glycine hydroxymethyltransferase: EKK97_01560, EKK97_17300.

The pathway described above: Cyanoamino acid metabolism - Billgrantia tianxiuensis
KEGG pathway htx00460
Class: Metabolism > Metabolism of other amino acids
